A KEGG organism pathway
Organism: Mycobacterium xenopi (Prokaryotes > Bacteria > Actinomycetota > Mycobacterium)
The steps and any description are KEGG's general ones. This genome's genes are matched to them by orthology.

[Reaction sequence 1]
Step 1: Acetyl-CoA + Oxaloacetate <=> Citrate. Citrate + CoA <=> Acetyl-CoA + H2O + Oxaloacetate (R00351, EC 2.3.3.1). Catalysed by citrate synthase: MYXE_05940, citA (MYXE_11900), gltA2 (MYXE_11920).
Step 2: Citrate <=> Isocitrate. Citrate <=> cis-Aconitate + H2O (R01325, EC 4.2.1.3). Catalysed by aconitate hydratase: acn (MYXE_28510), MYXE_29120. Then: Isocitrate <=> cis-Aconitate + H2O (R01900, EC 4.2.1.3). Catalysed by aconitate hydratase: acn, MYXE_29120. Alternatively: Citrate <=> Isocitrate (R01324, EC 4.2.1.3). Catalysed by aconitate hydratase: acn, MYXE_29120.
Step 3: Isocitrate => 2-Oxoglutarate. Isocitrate + NADP+ <=> Oxalosuccinate + NADPH + H+ (R01899, EC 1.1.1.42). Catalysed by isocitrate dehydrogenase: icd (MYXE_38070). Then: Oxalosuccinate <=> 2-Oxoglutarate + CO2 (R00268, EC 1.1.1.42). Catalysed by isocitrate dehydrogenase: icd. Alternatively: Isocitrate + NADP+ <=> 2-Oxoglutarate + CO2 + NADPH + H+ (R00267, EC 1.1.1.42). Catalysed by isocitrate dehydrogenase: icd.
Step 4: 2-Oxoglutarate + Enzyme N6-(lipoyl)lysine => [Dihydrolipoyllysine-residue succinyltransferase] S-succinyldihydrolipoyllysine. 2-Oxoglutarate + Thiamin diphosphate <=> 3-Carboxy-1-hydroxypropyl-ThPP + CO2 (R00621, EC 1.2.4.2). Catalysed by multifunctional 2-oxoglutarate metabolism enzyme: kgd (MYXE_15630). Then: 3-Carboxy-1-hydroxypropyl-ThPP + Enzyme N6-(lipoyl)lysine <=> [Dihydrolipoyllysine-residue succinyltransferase] S-succinyldihydrolipoyllysine + Thiamin diphosphate (R03316, EC 1.2.4.2). Catalysed by multifunctional 2-oxoglutarate metabolism enzyme: kgd. Alternatively: 2-Oxoglutarate + Enzyme N6-(lipoyl)lysine <=> [Dihydrolipoyllysine-residue succinyltransferase] S-succinyldihydrolipoyllysine + CO2 (R01700, EC 1.2.4.2). Catalysed by multifunctional 2-oxoglutarate metabolism enzyme: kgd.
Step 5: [Dihydrolipoyllysine-residue succinyltransferase] S-succinyldihydrolipoyllysine <=> Succinyl-CoA + Enzyme N6-(dihydrolipoyl)lysine. Succinyl-CoA + Enzyme N6-(dihydrolipoyl)lysine <=> CoA + [Dihydrolipoyllysine-residue succinyltransferase] S-succinyldihydrolipoyllysine (R02570, EC 2.3.1.61). Catalysed by multifunctional 2-oxoglutarate metabolism enzyme: kgd.
Step 6: Enzyme N6-(dihydrolipoyl)lysine <=> Enzyme N6-(lipoyl)lysine. Enzyme N6-(dihydrolipoyl)lysine + NAD+ <=> Enzyme N6-(lipoyl)lysine + NADH + H+ (R07618, EC 1.8.1.4). Catalysed by dihydrolipoyl dehydrogenase: lpdC (MYXE_43160).
Alternative to steps 4-5: 2-Oxoglutarate <=> Succinyl-CoA. 2 Reduced ferredoxin + Succinyl-CoA + CO2 + 2 H+ <=> 2 Oxidized ferredoxin + 2-Oxoglutarate + CoA (R01197, EC 1.2.7.11, 1.2.7.3). Catalysed by 2-oxoglutarate/2-oxoacid ferredoxin oxidoreductase subunit alpha: MYXE_18090; 2-oxoglutarate/2-oxoacid ferredoxin oxidoreductase subunit beta: korB (MYXE_18100).
Step 7: Succinyl-CoA <=> Succinate. ATP + Succinate + CoA <=> ADP + Orthophosphate + Succinyl-CoA (R00405, EC 6.2.1.5). Catalysed by succinyl-CoA synthetase alpha subunit: sucD (MYXE_12540); succinyl-CoA synthetase beta subunit: sucC (MYXE_12530).
Step 8: Succinate <=> Fumarate. Quinone + Succinate <=> Hydroquinone + Fumarate (R02164, EC 1.3.5.1). Catalysed by succinate dehydrogenase flavoprotein subunit: sdhA (MYXE_37900), MYXE_46150; succinate dehydrogenase iron-sulfur subunit: sdhB (MYXE_37910), MYXE_46160; succinate dehydrogenase cytochrome b subunit: MYXE_37880; succinate dehydrogenase membrane anchor subunit: sdhD (MYXE_37890).
Step 9: Fumarate <=> (S)-Malate. (S)-Malate <=> Fumarate + H2O (R01082, EC 4.2.1.2). Catalysed by fumarate hydratase, class II: fumC (MYXE_13940).
Step 10: (S)-Malate => Oxaloacetate. (S)-Malate + NAD+ <=> Oxaloacetate + NADH + H+ (R00342, EC 1.1.1.37). Catalysed by malate dehydrogenase: mdh (MYXE_15590). Alternatively: (S)-Malate + Quinone <=> Oxaloacetate + Hydroquinone (R00361, EC 1.1.5.4). Catalysed by malate dehydrogenase (quinone): mqo (MYXE_32430).

[Reaction sequence 2]
Step 1: Pyruvate + Thiamin diphosphate => 2-(alpha-Hydroxyethyl)thiamine diphosphate. Pyruvate + Thiamin diphosphate <=> 2-(alpha-Hydroxyethyl)thiamine diphosphate + CO2 (R00014, EC 1.2.4.1). Catalysed by pyruvate dehydrogenase E1 component: aceE (MYXE_20770).
Step 2: 2-(alpha-Hydroxyethyl)thiamine diphosphate + Enzyme N6-(lipoyl)lysine <=> [Dihydrolipoyllysine-residue acetyltransferase] S-acetyldihydrolipoyllysine + Thiamin diphosphate (R03270, EC 1.2.4.1). Catalysed by pyruvate dehydrogenase E1 component: aceE.
Step 3: [Dihydrolipoyllysine-residue acetyltransferase] S-acetyldihydrolipoyllysine <=> Acetyl-CoA + Enzyme N6-(dihydrolipoyl)lysine. Acetyl-CoA + Enzyme N6-(dihydrolipoyl)lysine <=> CoA + [Dihydrolipoyllysine-residue acetyltransferase] S-acetyldihydrolipoyllysine (R02569, EC 2.3.1.12). Catalysed by pyruvate dehydrogenase E2 component (dihydrolipoyllysine-residue acetyltransferase): MYXE_21290.
Alternative to steps 1-3: Pyruvate => Acetyl-CoA. Pyruvate + CoA + NAD+ <=> Acetyl-CoA + CO2 + NADH + H+ (R00209, EC 1.2.1.104). Catalysed by pyruvate dehydrogenase E1 component: aceE; dihydrolipoyl dehydrogenase: lpdC; pyruvate dehydrogenase E2 component (dihydrolipoyllysine-residue acetyltransferase): MYXE_21290. Alternatively: 2 Reduced ferredoxin + Acetyl-CoA + CO2 + 2 H+ <=> 2 Oxidized ferredoxin + Pyruvate + CoA (R01196, EC 1.2.7.11). Catalysed by 2-oxoglutarate/2-oxoacid ferredoxin oxidoreductase subunit alpha: MYXE_18090; 2-oxoglutarate/2-oxoacid ferredoxin oxidoreductase subunit beta: korB.
Step 4: Enzyme N6-(dihydrolipoyl)lysine <=> Enzyme N6-(lipoyl)lysine. Reaction R07618 (lpdC), as in step 6 of reaction sequence 1.

[Further reactions]
Oxaloacetate => Phosphoenolpyruvate. GTP + Oxaloacetate <=> GDP + Phosphoenolpyruvate + CO2 (R00431, EC 4.1.1.32). Catalysed by phosphoenolpyruvate carboxykinase (GTP): pckG (MYXE_46740).
Oxaloacetate => Phosphoenolpyruvate. ITP + Oxaloacetate <=> IDP + Phosphoenolpyruvate + CO2 (R00726, EC 4.1.1.32). Catalysed by phosphoenolpyruvate carboxykinase (GTP): pckG.
Pyruvate => Oxaloacetate. ATP + Pyruvate + HCO3- <=> ADP + Orthophosphate + Oxaloacetate (R00344, EC 6.4.1.1). Catalysed by pyruvate carboxylase: pyc (MYXE_05950).

This pathway is Citrate cycle (TCA cycle) - Mycobacterium xenopi.
KEGG pathway mxe00020
Class: Metabolism > Carbohydrate metabolism

[Modules complete in this genome]
Citrate cycle, first carbon oxidation, oxaloacetate => 2-oxoglutarate (M00010)
Citrate cycle, second carbon oxidation, 2-oxoglutarate => oxaloacetate (M00011)
Gluconeogenesis, oxaloacetate => fructose-6P (M00003)
Citrate cycle (TCA cycle, Krebs cycle) (M00009)
Pyruvate oxidation, pyruvate => acetyl-CoA (M00307)
